A KEGG organism pathway
Organism: Gracilinanus agilis (agile gracile opossum) (Eukaryotes > Animals > Mammals > Didelphimorphia)
Genes are placed on KEGG's reference pathway by orthology. The organism may not use every step.

[Interactions and regulation (reference wiring, genes placed by orthology)]
* LYN phosphorylates CD79A, CD79B, BTK, SYK and CD19.
* LYN activates DAPP1 by phosphorylation.
* LYN activates BANK1.
* SYK phosphorylates BLNK and PLCG2.
* SYK activates PIK3AP1 by phosphorylation.
* BLNK binds BTK and GRB2.
* BTK phosphorylates PLCG2.
* PLCG2 binds BLNK.
* PLCG2 is linked to RASGRP3 and PRKCB via Diacylglycerol.
* PLCG2 activates D-myo-Inositol 1,4,5-trisphosphate.
* PRKCB activates CARD11 by phosphorylation.
* RASGRP3 activates KRAS group (KRAS, NRAS, 123251828 [KRAS], 123232515 [NRAS]).
* KRAS group acts indirectly on FOS/JUN.
* KRAS group activates RAF1.
* RAF1 activates MAP2K1/MAP2K2 by phosphorylation.
* MAP2K1/MAP2K2 activates MAPK3/MAPK1 by phosphorylation.
* MAPK3/MAPK1 activates FOS/JUN by phosphorylation.
* GRB2 binds SOS2/SOS1.
* SOS2/SOS1 activates RASGRP3.
* PIK3AP1 binds PIK3CD group (PIK3CD, PIK3CB, PIK3CA, PIK3R1, 123256513 [PIK3R1_2_3], 123256515 [PIK3R1_2_3]).
* PIK3CD group is linked to AKT1/AKT2/AKT3 via Phosphatidylinositol-3,4,5-trisphosphate.
* AKT1/AKT2/AKT3 inhibits GSK3B by phosphorylation.
* AKT1/AKT2/AKT3 phosphorylates the complex of IKBKB + IKBKG + CHUK.
* DAPP1 activates RAC1/RAC2/RAC3.
* BANK1 binds PLCG2.
* CD19 activates PIK3CD group and VAV1 group (VAV1, VAV2, VAV3, 123252331 [VAV], 123252332 [VAV]).
* PTPN6 binds LILRB3 group (LILRB3, 123239921 [LILR], 123239922 [LILR], 123239924 [LILR], 123240815 [LILR], 123240818 [LILR], 123240819 [LILR], 123240820 [LILR], 123240821 [LILR], 123240822 [LILR], 123240825 [LILR], 123242941 [LILR], 123242945 [LILR], 123242950 [LILR], 123254832 [LILR], 123255868 [LILR], 123256248 [LILR]), CD22 and CD72.
* PTPN6 inhibits BTK and SYK by dephosphorylation.
* BLK binds BANK1.
* BLK activates PLCG2 by phosphorylation.
* VAV1 group binds BLNK.
* VAV1 group activates RAC1/RAC2/RAC3.
* Calcium cation activates PPP3CB group (PPP3CB, PPP3CC, PPP3CA, PPP3R1).
* PPP3CB group dephosphorylates NFATC2/NFATC1/NFATC3.
* INPP5D/INPPL1 binds 123243617 [FCGR2B]/123245384 [FCGR2B].
* INPP5D/INPPL1 inhibits Phosphatidylinositol-3,4,5-trisphosphate by dephosphorylation.
* The complex of MALT1 + BCL10 + CARD11 activates IKBKG by ubiquitination.
* IKBKB phosphorylates NFKBIB/NFKBIA/NFKBIE.
* NFKBIB/NFKBIA/NFKBIE dissociates from NFKB1/RELA.

[Genes]
* PIK3CD (123240288): phosphatidylinositol 4,5-bisphosphate 3-kinase catalytic subunit delta isoform [K00922; EC 2.7.1.153]
* PIK3CB (123242322): phosphatidylinositol 4,5-bisphosphate 3-kinase catalytic subunit beta isoform isoform X1 [K00922; EC 2.7.1.153]
* PIK3CA (123242831): phosphatidylinositol 4,5-bisphosphate 3-kinase catalytic subunit alpha isoform [K00922; EC 2.7.1.153]
* NFKB1 (123252239): nuclear factor NF-kappa-B p105 subunit [K02580]
* NFKBIB (123240049): NF-kappa-B inhibitor beta [K02581]
* PIK3R1 (123236876): phosphatidylinositol 3-kinase regulatory subunit alpha isoform X1 [K02649]
* 123256513: phosphoinositide-3-kinase regulatory subunit alpha/beta/delta [K02649]
* 123256515: phosphoinositide-3-kinase regulatory subunit alpha/beta/delta [K02649]
* GSK3B (123242376): glycogen synthase kinase-3 beta isoform X1 [K03083; EC 2.7.11.26]
* INPP5D (123246888): phosphatidylinositol 3,4,5-trisphosphate 5-phosphatase 1 [K03084; EC 3.1.3.86]
* SOS2 (123233974): son of sevenless homolog 2 [K03099]
* SOS1 (123236829): son of sevenless homolog 1 isoform X1 [K03099]
* 123245323: complement receptor type 1-like [K04012]
* PPP3CB (123232952): serine/threonine-protein phosphatase 2B catalytic subunit beta isoform [K04348; EC 3.1.3.16]
* PPP3CC (123236954): serine/threonine-protein phosphatase 2B catalytic subunit gamma isoform [K04348; EC 3.1.3.16]
* PPP3CA (123252235): serine/threonine-protein phosphatase 2B catalytic subunit alpha isoform [K04348; EC 3.1.3.16]
* GRB2 (123245523): growth factor receptor-bound protein 2 [K04364]
* RAF1 (123239466): RAF proto-oncogene serine/threonine-protein kinase isoform X1 [K04366; EC 2.7.11.1]
* MAP2K1 (123238040): dual specificity mitogen-activated protein kinase kinase 1 [K04368; EC 2.7.12.2]
* MAP2K2 (123243007): dual specificity mitogen-activated protein kinase kinase 2 [K04369; EC 2.7.12.2]
* MAPK3 (123230857): mitogen-activated protein kinase 3 [K04371; EC 2.7.11.24]
* MAPK1 (123245714): mitogen-activated protein kinase 1 isoform X1 [K04371; EC 2.7.11.24]
* FOS (123237804): proto-oncogene c-Fos [K04379]
* RAC1 (123234292): ras-related C3 botulinum toxin substrate 1 isoform X1 [K04392]
* NFATC1 (123239917): nuclear factor of activated T-cells, cytoplasmic 1 [K04446]
* JUN (123247656): transcription factor AP-1 isoform X1 [K04448]
* AKT1 (123237620): RAC-alpha serine/threonine-protein kinase [K04456; EC 2.7.11.1]
* AKT2 (123242998): RAC-beta serine/threonine-protein kinase isoform X1 [K04456; EC 2.7.11.1]
* AKT3 (123247425): RAC-gamma serine/threonine-protein kinase [K04456; EC 2.7.11.1]
* CHUK (123236476): inhibitor of nuclear factor kappa-B kinase subunit alpha [K04467; EC 2.7.11.10]
* NFKBIA (123235754): NF-kappa-B inhibitor alpha [K04734]
* RELA (123251290): transcription factor p65 isoform X1 [K04735]
* PTPN6 (123250526): tyrosine-protein phosphatase non-receptor type 6 [K05697; EC 3.1.3.48]
* VAV1 (123232107): proto-oncogene vav isoform X1 [K05730]
* VAV2 (123237207): guanine nucleotide exchange factor VAV2 isoform X1 [K05730]
* VAV3 (123246700): guanine nucleotide exchange factor VAV3 [K05730]
* 123252331: guanine nucleotide exchange factor VAV [K05730]
* 123252332: guanine nucleotide exchange factor VAV [K05730]
* LYN (123238979): tyrosine-protein kinase Lyn [K05854; EC 2.7.10.2]
* SYK (123251014): tyrosine-protein kinase SYK [K05855; EC 2.7.10.2]
* PLCG2 (123237042): 1-phosphatidylinositol 4,5-bisphosphate phosphodiesterase gamma-2 [K05859; EC 3.1.4.11]
* NFKBIE (123254439): NF-kappa-B inhibitor epsilon [K05872]
* PPP3R1 (123233359): calcineurin subunit B type 1 [K06268]
* CD19 (123230880): B-lymphocyte antigen CD19 [K06465]
* CD22 (123243021): B-cell receptor CD22 [K06467]
* CD72 (123249195): B-cell differentiation antigen CD72 [K06504]
* CD79A (123254187): B-cell antigen receptor complex-associated protein alpha chain isoform X1 [K06506]
* CD79B (123244980): B-cell antigen receptor complex-associated protein beta chain isoform X1 [K06507]
* CD81 (123253076): CD81 antigen [K06508]
* 123239921: leukocyte immunoglobulin-like receptor subfamily A member 5 [K06512]
* 123239922: leukocyte immunoglobulin-like receptor subfamily A member 5 [K06512]
* 123239924: leukocyte immunoglobulin-like receptor subfamily A member 5 [K06512]
* LILRB3 (123240813): leukocyte immunoglobulin-like receptor subfamily B member 3 [K06512]
* 123240815: leukocyte immunoglobulin-like receptor subfamily A member 2 [K06512]
* 123240818: leukocyte immunoglobulin-like receptor subfamily A member 5 [K06512]
* 123240819: leukocyte immunoglobulin-like receptor subfamily A member 2 [K06512]
* 123240820: leukocyte immunoglobulin-like receptor subfamily A member 5 [K06512]
* 123240821: leukocyte immunoglobulin-like receptor subfamily A member 2 [K06512]
* 123240822: leukocyte immunoglobulin-like receptor subfamily B member 3 [K06512]
* 123240825: leukocyte immunoglobulin-like receptor subfamily A member 2 [K06512]
* 123242941: LOW QUALITY PROTEIN: V-set and transmembrane domain-containing protein 1-like [K06512]
* 123242945: leukocyte immunoglobulin-like receptor subfamily A member 5 [K06512]
* 123242950: leukocyte immunoglobulin-like receptor subfamily A member 5 [K06512]
* 123254832: leukocyte immunoglobulin-like receptor subfamily A member 5 [K06512]
* 123255868: leukocyte immunoglobulin-like receptor subfamily A member 6 [K06512]
* 123256248: leukocyte immunoglobulin-like receptor subfamily A member 5 [K06512]
* IKBKB (123233417): inhibitor of nuclear factor kappa-B kinase subunit beta [K07209; EC 2.7.11.10]
* IKBKG (123253779): NF-kappa-B essential modulator [K07210]
* CARD11 (123249681): caspase recruitment domain-containing protein 11 [K07367]
* BCL10 (123245455): B-cell lymphoma/leukemia 10 isoform X1 [K07368]
* MALT1 (123252118): mucosa-associated lymphoid tissue lymphoma translocation protein 1 [K07369; EC 3.4.22.-]
* BTK (123253279): tyrosine-protein kinase BTK [K07370; EC 2.7.10.2]
* BLNK (123234289): B-cell linker protein [K07371]
* KRAS (123248684): GTPase KRas isoform X1 [K07827]
* 123251828: GTPase KRas [K07827]
* 123232515: GTPase NRas-like [K07828]
* NRAS (123247194): GTPase NRas [K07828]
* RAC2 (123250082): ras-related C3 botulinum toxin substrate 2 [K07860]
* RAC3 (123247605): ras-related C3 botulinum toxin substrate 3 isoform X1 [K07861]
* BLK (123234903): tyrosine-protein kinase Blk isoform X1 [K08890; EC 2.7.10.2]
* DAPP1 (123251686): dual adapter for phosphotyrosine and 3-phosphotyrosine and 3-phosphoinositide [K12229]
* PIK3AP1 (123234294): phosphoinositide 3-kinase adapter protein 1 [K12230]
* RASGRP3 (123237050): ras guanyl-releasing protein 3 isoform X1 [K12362]
* 123243617: low affinity immunoglobulin gamma Fc region receptor II-b-like [K12560]
* 123245384: low affinity immunoglobulin gamma Fc region receptor II-b-like [K12560]
* INPPL1 (123241205): phosphatidylinositol 3,4,5-trisphosphate 5-phosphatase 2 [K15909; EC 3.1.3.86]
* NFATC2 (123237139): nuclear factor of activated T-cells, cytoplasmic 2 [K17332]
* NFATC3 (123236785): nuclear factor of activated T-cells, cytoplasmic 3 isoform X1 [K17333]
* PRKCB (123231861): protein kinase C beta type isoform X1 [K19662; EC 2.7.11.13]
* BANK1 (123252238): B-cell scaffold protein with ankyrin repeats [K26239]

Name of this pathway: B cell receptor signaling pathway - Gracilinanus agilis (agile gracile opossum)
KEGG pathway gas04662
Class: Organismal Systems > Immune system
